A KEGG organism pathway
Organism: Dyella thiooxydans (Prokaryotes > Bacteria > other Gammaproteobacteria > Dyella)
Projected from a reference pathway through KEGG orthologs, so not all of it need apply to this organism.

## Reactions
- Trinitrotoluene => 4-Hydroxylamino-2,6-dinitrotoluene. Trinitrotoluene + 2 NADPH + 2 H+ <=> 4-Hydroxylamino-2,6-dinitrotoluene + 2 NADP+ + H2O (R08014, EC 1.-.-.-). Catalysed by N-ethylmaleimide reductase: ATSB10_38020.
- Trinitrotoluene => 4-Hydroxylamino-2,6-dinitrotoluene. Trinitrotoluene + 2 NADH + 2 H+ <=> 4-Hydroxylamino-2,6-dinitrotoluene + 2 NAD+ + H2O (R08017, EC 1.-.-.-). Catalysed by N-ethylmaleimide reductase: ATSB10_38020.
- Trinitrotoluene => 2-Hydroxylamino-4,6-dinitrotoluene. Trinitrotoluene + 2 NADH + 2 H+ <=> 2-Hydroxylamino-4,6-dinitrotoluene + 2 NAD+ + H2O (R08042, EC 1.-.-.-). Catalysed by N-ethylmaleimide reductase: ATSB10_38020.

Name of this pathway: Nitrotoluene degradation - Dyella thiooxydans
KEGG pathway dtx00633
Class: Metabolism > Xenobiotics biodegradation and metabolism
